Organism: Thiohalorhabdus denitrificans. Proteins placed by automatic annotation (unreviewed entries).

Sub-pathway: UDP-N-acetyl-alpha-D-glucosamine from N-acetyl-alpha-D-glucosamine 1-phosphate
Step 1 of 1: UDP-N-acetylglucosamine diphosphorylase (EC 2.7.7.23); glucosamine-1-phosphate N-acetyltransferase (EC 2.3.1.157). Genes: glmU (SAMN05661077_1534, A0A1G5E9G6)
  N-acetyl-alpha-D-glucosamine 1-phosphate + UTP + H(+) = UDP-N-acetyl-alpha-D-glucosamine + diphosphate [RHEA:13509]
  alpha-D-glucosamine 1-phosphate + acetyl-CoA = N-acetyl-alpha-D-glucosamine 1-phosphate + CoA + H(+) [RHEA:13725]

Pathway: UDP-N-acetyl-alpha-D-glucosamine biosynthesis (nucleotide-sugar biosynthesis) in Thiohalorhabdus denitrificans.
